Organism: Lonicera japonica
Source: MapMan bin assignment (PLAZA 5.0)

Genes assigned to this bin (1):
- Lj3A1048T22

MapMan bin: DNA damage response > DNA repair polymerase activities > DNA polymerase lambda (POLL)
Identifier: 14.2.4
Parent bin: DNA damage response > DNA repair polymerase activities
